One subsystem of KBase model GCF_000091665.1, a genome-scale metabolic model of Methanocaldococcus jannaschii DSM 2661: 7 reactions and 10 genes.
The model file names no subsystems; reactions are grouped by the subsystem or pathway that their identifiers have in BiGG, VMH, KEGG or MetaCyc, so a group may be only a fragment of its pathway.

1. L-Citrulline:L-aspartate ligase (AMP-forming), EC 6.3.4.5
   ATP + L-Aspartate + Citrulline ⇌ PPi + AMP + 2 H+ + L-Argininosuccinate  (cytosol)
   Genes: MJ_RS02265

2. 2-(Nomega-L-arginino)succinate arginine-lyase (fumarate-forming), EC 4.3.2.1
   L-Argininosuccinate ⇌ L-Arginine + Fumarate  (cytosol)
   Genes: argH

3. L-aspartate:L-glutamine amido-ligase (AMP-forming), EC 6.3.5.4
   H2O + ATP + L-Aspartate + L-Glutamine → PPi + AMP + L-Glutamate + 2 H+ + L-Asparagine  (cytosol)
   Genes: asnB and asnB and MJ_RS05665

4. L-glutamine:D-fructose-6-phosphate isomerase (deaminating), EC 2.6.1.16
   L-Glutamine + D-fructose-6-phosphate ⇌ L-Glutamate + D-Glucosamine phosphate  (cytosol)
   Genes: MJ_RS07600

5. L-Glutamate:ammonia ligase (ADP-forming), EC 6.3.1.2
   ATP + NH3 + L-Glutamate → ADP + Phosphate + L-Glutamine + H+  (cytosol)
   Genes: glnA

6. L-Glutamate:NADP+ oxidoreductase (transaminating), EC 1.4.1.13
   NADP + 2 L-Glutamate ⇌ NADPH + 2-Oxoglutarate + L-Glutamine + H+  (cytosol)
   Genes: MJ_RS07220

7. L-Aspartate:2-oxoglutarate aminotransferase, EC 2.6.1.1
   2-Oxoglutarate + L-Aspartate ⇌ L-Glutamate + Oxaloacetate  (cytosol)
   Genes: MJ_RS07905 and hisC and MJ_RS06845

Genes: asnB, MJ_RS05665, argH, MJ_RS07600, glnA, MJ_RS07905, hisC, MJ_RS06845, MJ_RS02265, MJ_RS07220

Subsystem: Alanine, aspartate and glutamate metabolism